Phytic acid biosynthesis

Organism: Arabidopsis halleri
Source: Plant Reactome R-AHA-9640027; GO: myo-inositol hexakisphosphate biosynthetic process (GO:0010264)

Inferred computationally, by protein orthology, from the curated rice pathway; names of forms and residue numbers follow that pathway's proteins.

Part of: Secondary metabolism
Contains the pathways:
- Phytic acid biosynthesis (lipid-independent)

Members (sub-pathways included) (8): g00093, g00567, g02477, g02868, g18073, g19198, g19661, g21668